A KEGG organism pathway
Organism: Mycobacterium branderi (Prokaryotes > Bacteria > Actinomycetota > Mycobacterium)
The steps and any description are KEGG's general ones. This genome's genes are matched to them by orthology.

## Reaction sequence 1
(1) UDP => dUDP. dUDP + Thioredoxin disulfide + H2O <=> Thioredoxin + UDP (R02018, EC 1.17.4.1). Catalysed by ribonucleoside-diphosphate reductase alpha chain: nrdE (MBRA_49160), nrdZ (MBRA_29560); ribonucleoside-diphosphate reductase beta chain: nrdF2 (MBRA_49130), MBRA_12760.
(2) dUDP <=> dUTP. ATP + dUDP <=> ADP + dUTP (R02331, EC 2.7.4.6). Catalysed by nucleoside-diphosphate kinase: ndkA (MBRA_33610).
(3) dUTP => dUMP. dUTP + H2O <=> dUMP + Diphosphate (R02100, EC 3.6.1.23). Catalysed by dUTP diphosphatase: MBRA_45150.
(4) dUMP => dTMP. dUMP + 5,10-Methylenetetrahydrofolate <=> Dihydrofolate + dTMP (R02101, EC 2.1.1.45). Catalysed by thymidylate synthase: thyA (MBRA_45850). Alternatively: 5,10-Methylenetetrahydrofolate + dUMP + NADPH + H+ <=> Tetrahydrofolate + dTMP + NADP+ (R06613, EC 2.1.1.148). Catalysed by thymidylate synthase (FAD): thyX (MBRA_45800).
(5) dTMP => dTDP. ATP + dTMP <=> ADP + dTDP (R02094, EC 2.7.4.9). Catalysed by dTMP kinase: tmk (MBRA_03410).
(6) dTDP <=> dTTP. ATP + dTDP <=> ADP + dTTP (R02093, EC 2.7.4.6). Catalysed by nucleoside-diphosphate kinase: ndkA.

## Reaction sequence 2
(1) UMP <=> UDP. ATP + UMP <=> ADP + UDP (R00158, EC 2.7.4.22). Catalysed by uridylate kinase: pyrH (MBRA_47050).
(2) UDP <=> UTP. ATP + UDP <=> ADP + UTP (R00156, EC 2.7.4.6). Catalysed by nucleoside-diphosphate kinase: ndkA.
(3) UTP => CTP. ATP + UTP + Ammonia <=> ADP + Orthophosphate + CTP (R00571, EC 6.3.4.2). Catalysed by CTP synthase: pyrG (MBRA_40540). Alternatively: ATP + UTP + L-Glutamine + H2O <=> ADP + Orthophosphate + CTP + L-Glutamate (R00573, EC 6.3.4.2). Catalysed by CTP synthase: pyrG.
(4) CTP <=> CDP. ATP + CDP <=> ADP + CTP (R00570, EC 2.7.4.6). Catalysed by nucleoside-diphosphate kinase: ndkA.

## Reaction sequence 3
(1) ADP => dADP. dADP + Thioredoxin disulfide + H2O <=> Thioredoxin + ADP (R02017, EC 1.17.4.1). Catalysed by ribonucleoside-diphosphate reductase alpha chain: nrdE, nrdZ; ribonucleoside-diphosphate reductase beta chain: nrdF2, MBRA_12760.
(2) dADP => dATP. ATP + dADP <=> ADP + dATP (R01137, EC 2.7.4.6). Catalysed by nucleoside-diphosphate kinase: ndkA.
(3) New starting compound: GDP => dGDP. dGDP + Thioredoxin disulfide + H2O <=> GDP + Thioredoxin (R02019, EC 1.17.4.1). Catalysed by ribonucleoside-diphosphate reductase alpha chain: nrdE, nrdZ; ribonucleoside-diphosphate reductase beta chain: nrdF2, MBRA_12760.
(4) dGDP => dGTP. ATP + dGDP <=> ADP + dGTP (R01857, EC 2.7.4.6). Catalysed by nucleoside-diphosphate kinase: ndkA.
(5) New starting compound: CDP => dCDP. dCDP + Thioredoxin disulfide + H2O <=> Thioredoxin + CDP (R02024, EC 1.17.4.1). Catalysed by ribonucleoside-diphosphate reductase alpha chain: nrdE, nrdZ; ribonucleoside-diphosphate reductase beta chain: nrdF2, MBRA_12760.
(6) dCDP <=> dCTP. ATP + dCDP <=> ADP + dCTP (R02326, EC 2.7.4.6). Catalysed by nucleoside-diphosphate kinase: ndkA.
(7) New starting compound: UDP => dUDP. Reaction R02018 (nrdE, nrdZ, nrdF2, MBRA_12760), as in step 1 of reaction sequence 1.
(8) dUDP <=> dUTP. Reaction R02331 (ndkA), as in step 2 of reaction sequence 1.

## Reaction sequence 4
(1) L-Glutamine => Carbamoyl phosphate. 2 ATP + L-Glutamine + HCO3- + H2O <=> 2 ADP + Orthophosphate + L-Glutamate + Carbamoyl phosphate (R00575, EC 6.3.5.5). Catalysed by carbamoyl-phosphate synthase large subunit: carB (MBRA_43260); carbamoyl-phosphate synthase small subunit: carA (MBRA_43270).
(2) Carbamoyl phosphate => N-Carbamoyl-L-aspartate. Carbamoyl phosphate + L-Aspartate <=> Orthophosphate + N-Carbamoyl-L-aspartate (R01397, EC 2.1.3.2). Catalysed by aspartate carbamoyltransferase catalytic subunit: pyrB (MBRA_43300).
(3) N-Carbamoyl-L-aspartate <=> (S)-Dihydroorotate. (S)-Dihydroorotate + H2O <=> N-Carbamoyl-L-aspartate (R01993, EC 3.5.2.3). Catalysed by dihydroorotase: pyrC (MBRA_43290).
(4) (S)-Dihydroorotate <=> Orotate. (S)-Dihydroorotate + Quinone <=> Orotate + Hydroquinone (R01868, EC 1.3.5.2). Catalysed by dihydroorotate dehydrogenase: pyrD (MBRA_36780).
(5) Orotate + 5-Phospho-alpha-D-ribose 1-diphosphate <=> Orotidine 5'-phosphate. Orotidine 5'-phosphate + Diphosphate <=> Orotate + 5-Phospho-alpha-D-ribose 1-diphosphate (R01870, EC 2.4.2.10). Catalysed by orotate phosphoribosyltransferase: pyrE (MBRA_11150).
(6) Orotidine 5'-phosphate => UMP. Orotidine 5'-phosphate <=> UMP + CO2 (R00965, EC 4.1.1.23). Catalysed by orotidine-5'-phosphate decarboxylase: pyrF (MBRA_43250).

## Further reactions
* Uracil => UMP. UMP + Diphosphate <=> Uracil + 5-Phospho-alpha-D-ribose 1-diphosphate (R00966, EC 2.4.2.9). Catalysed by uracil phosphoribosyltransferase: upp (MBRA_04280); pyrimidine operon attenuation protein / uracil phosphoribosyltransferase: pyrR (MBRA_43310).
* Uracil <=> Pseudouridine 5'-phosphate. Uracil + D-Ribose 5-phosphate <=> Pseudouridine 5'-phosphate + H2O (R01055, EC 4.2.1.70). Catalysed by pseudouridylate synthase: psuG (MBRA_04190).
* dUMP => dUDP. ATP + dUMP <=> ADP + dUDP (R02098, EC 2.7.4.9). Catalysed by dTMP kinase: tmk.
* Deoxyuridine <=> Uracil. Deoxyuridine + Orthophosphate <=> Uracil + 2-Deoxy-D-ribose 1-phosphate (R02484, EC 2.4.2.4). Catalysed by thymidine phosphorylase: deoA (MBRA_04350).
* Thymidine <=> Thymine + 2-Deoxy-D-ribose 1-phosphate. Thymidine + Orthophosphate <=> Thymine + 2-Deoxy-D-ribose 1-phosphate (R01570, EC 2.4.2.4). Catalysed by thymidine phosphorylase: deoA.
* dTTP => dTMP. dTTP + H2O <=> dTMP + Diphosphate (R11323, EC 3.6.1.9, 3.6.1.-). Catalysed by nucleoside triphosphate diphosphatase: mazG (MBRA_26490); nucleoside triphosphate pyrophosphatase: MBRA_03920.
* UTP => UMP. UTP + H2O <=> UMP + Diphosphate (R00662, EC 3.6.1.9, 3.6.1.-). Catalysed by nucleoside triphosphate diphosphatase: mazG; nucleoside triphosphate pyrophosphatase: MBRA_03920.
* CTP => CMP. CTP + H2O <=> CMP + Diphosphate (R00515, EC 3.6.1.9, 3.6.1.-). Catalysed by nucleoside triphosphate diphosphatase: mazG; nucleoside triphosphate pyrophosphatase: MBRA_03920.
* CMP <=> CDP. ATP + CMP <=> ADP + CDP (R00512, EC 2.7.4.25). Catalysed by CMP/dCMP kinase: cmk (MBRA_40460).
* dCMP <=> dCDP. ATP + dCMP <=> ADP + dCDP (R01665, EC 2.7.4.25). Catalysed by CMP/dCMP kinase: cmk.
* 2'-Deoxy-5-hydroxymethylcytidine-5'-diphosphate => 2'-Deoxy-5-hydroxymethylcytidine-5'-triphosphate. 2'-Deoxy-5-hydroxymethylcytidine-5'-diphosphate + ATP <=> 2'-Deoxy-5-hydroxymethylcytidine-5'-triphosphate + ADP (R00139, EC 2.7.4.6). Catalysed by nucleoside-diphosphate kinase: ndkA.
* Deoxycytidine => Deoxyuridine. Deoxycytidine + H2O <=> Deoxyuridine + Ammonia (R02485, EC 3.5.4.5). Catalysed by cytidine deaminase: cdd (MBRA_04360).
* dCTP => dUTP. dCTP + H2O <=> dUTP + Ammonia (R02325, EC 3.5.4.13). Catalysed by dCTP deaminase: dcd (MBRA_11530).
* Cytidine => Uridine. Cytidine + H2O <=> Uridine + Ammonia (R01878, EC 3.5.4.5). Catalysed by cytidine deaminase: cdd.

## Compounds on the reference map, across all species
UDP; DNA; RNA; CMP; CTP; L-Glutamine; UTP; Urea; beta-Alanine; UMP; Uracil; CDP; 5-Phospho-alpha-D-ribose 1-diphosphate; Carbamoyl phosphate; Thymine; Thymidine; 3-Oxopropanoate; dCMP; Orotate; Uridine; (S)-Dihydroorotate; dTDP; dTMP; dUMP; Cytosine; Malonate; 5,6-Dihydrouracil; N-Carbamoyl-L-aspartate; dCTP; dTTP; dUTP; Cytidine; Deoxyuridine; 2-Deoxy-D-ribose 1-phosphate; dCDP; Barbiturate; Deoxycytidine; 3',5'-Cyclic CMP; 3-Hydroxypropanoate; Orotidine 5'-phosphate; Pseudouridine 5'-phosphate; (R)-3-Amino-2-methylpropanoate; dUDP; 3'-UMP; Carbamate; Pseudouridine; Methylmalonate; 2',3'-Cyclic CMP; 2',3'-Cyclic UMP; 5-Methylcytosine; 3-Ureidopropionate; 5-Hydroxymethyldeoxycytidylate; 5-Methylbarbiturate; 3'-CMP; P1,P4-Bis(5'-uridyl) tetraphosphate; 2'-Deoxy-5-hydroxymethylcytidine-5'-diphosphate; 2'-Deoxy-5-hydroxymethylcytidine-5'-triphosphate; 3-Oxo-3-ureidopropanoate; (Z)-3-Ureidoacrylate peracid; (Z)-3-Peroxyaminoacrylate; Aminoacrylate; Ureidoacrylate; 3-Oxo-3-ureidoisobutyrate; (R)-5,6-Dihydrothymine; (R)-3-Ureidoisobutyrate; 3',5'-Cyclic UMP

Name of this pathway: Pyrimidine metabolism - Mycobacterium branderi
KEGG pathway mbrd00240
Class: Metabolism > Nucleotide metabolism

## Modules complete in this genome
* Pyrimidine ribonucleotide biosynthesis, UMP => UDP/UTP,CDP/CTP (M00052)
* Deoxyribonucleotide biosynthesis, ADP/GDP/CDP/UDP => dATP/dGTP/dCTP/dUTP (M00053)
* Pyrimidine deoxyribonucleotide biosynthesis, UDP => dTTP (M00938)

## Related pathways
* Pentose phosphate pathway; Arginine biosynthesis; Alanine, aspartate and glutamate metabolism; Valine, leucine and isoleucine degradation; beta-Alanine metabolism
